EMBL GEMs Lactobacillus brantae DSM 23927: Membrane Metabolism
Organism: Lactobacillus brantae DSM 23927
9 reactions and 1 gene.
The model file names no subsystems; reactions are grouped by the subsystem or pathway that their identifiers have in BiGG, VMH, KEGG or MetaCyc, so a group may be only a fragment of its pathway.

1. FASm220
   3 H+ + (S)-Methylmalonyl-CoA + 2 NADPH + Arachidic acid → CO2 + CoA + H2O + 2 NADP+ + Methyl behenic acid  (cytosol)
   Genes: WP_057894756.1

2. FASm240
   3 H+ + (S)-Methylmalonyl-CoA + 2 NADPH + Methyl behenic acid → CO2 + CoA + H2O + 2 NADP+ + Dimethyl lignoceric acid  (cytosol)
   Genes: WP_057894756.1

3. FASm260
   3 H+ + (S)-Methylmalonyl-CoA + 2 NADPH + Dimethyl lignoceric acid → CO2 + CoA + H2O + 2 NADP+ + Tri-methyl hexacosanoate  (cytosol)
   Genes: WP_057894756.1

4. FASm280
   3 H+ + (S)-Methylmalonyl-CoA + 2 NADPH + Tri-methyl hexacosanoate → CO2 + CoA + H2O + 2 NADP+ + Tetra-methyl octacosanoate  (cytosol)
   Genes: WP_057894756.1

5. PDIMAS
   2 H+ + 2 Tetra-methyl octacosanoate + Phthiocerol A → 2 H2O + Phthiocerol dimycocerosate A (Mtb)  (cytosol)

6. PREPTHS
   14 H+ + 2 Malonyl-CoA + 2 (S)-Methylmalonyl-CoA + 10 NADPH + Eicosanoyl-ACP (n-C20:0) → 2 CO2 + 4 CoA + 5 H2O + 10 NADP+ + Phthiocerol precursor bound ACP  (cytosol)

7. PREPHACPH
   H2O + Phthiocerol precursor bound ACP → Acyl carrier protein + H+ + Phthiocerol precursor  (cytosol)

8. PHTHDLS
   H+ + Phthiocerol precursor → CO2 + Phthiodolone  (cytosol)

9. PHTHS
   S-Adenosyl-L-methionine + NADPH + Phthiodolone → S-Adenosyl-L-homocysteine + NADP+ + Phthiocerol A  (cytosol)